# Cutin, suberine and wax biosynthesis - Amycolatopsis mongoliensis
KEGG pathway amog00073
Organism: Amycolatopsis mongoliensis (Prokaryotes > Bacteria > Actinomycetota > Amycolatopsis)
Projected from a reference pathway through KEGG orthologs, so not all of it need apply to this organism.
Class: Metabolism > Lipid metabolism

## Reactions
Long-chain acyl-CoA + Primary alcohol => Wax ester. Long-chain acyl-CoA + Long-chain alcohol <=> CoA + Wax ester (R13459, EC 2.3.1.75). Catalysed by wax synthase / diacylglycerol O-acyltransferase: QRX60_15545, QRX60_19530, QRX60_20250, QRX60_25275, QRX60_26260, QRX60_31185, QRX60_41115, QRX60_41120.
Long-chain acyl-CoA => Long-chain alcohol. Long-chain acyl-CoA + 2 NADPH + 2 H+ <=> Long-chain alcohol + 2 NADP+ + CoA (R10104, EC 1.2.1.84). Catalysed by alcohol-forming fatty acyl-CoA reductase: QRX60_01575, QRX60_18785.
